One subsystem of Gut microbiome atlas model msp_0784, a genome-scale metabolic model of unclassified Ruminococcaceae (metagenomic species pangenome msp_0784): 11 reactions.
The model file names no subsystems; reactions are grouped by the subsystem or pathway that their identifiers have in BiGG, VMH, KEGG or MetaCyc, so a group may be only a fragment of its pathway.

1. UDP-N-acetylmuramoyl-L-alanyl-D-glutamyl-L-lysine:alanyl-D-alanine, EC 6.3.2.10
   ATP + Ala-Ala + UDP-N-acetylmuramoyl-L-alanyl-D-glutamyl-L-lysine → ADP + Phosphate + H+ + UDP-N-acetylmuramoyl-L-alanyl-D-glutamyl-L-lysyl-D-alanyl-D-alanine  (cytosol)

2. UDP-N-acetylmuramoyl-L-alanyl-D-glutamyl-L-lysine:alanyl-D-alanine, EC 6.3.2.10
   ATP + Ala-Ala + UDP-N-acetylmuramoyl-L-alanyl-gamma-D-glutamyl-L-lysine → ADP + Phosphate + H+ + UDPMurAc(oyl-L-Ala-D-gamma-Glu-L-Lys-D-Ala-D-Ala)  (cytosol)

3. UDPMurAc(oyl-L-Ala-D-gamma-Glu-L-Lys-D-Ala-D-Ala):undecaprenyl-, EC 2.7.8.13
   Undecaprenylphosphate + UDPMurAc(oyl-L-Ala-D-gamma-Glu-L-Lys-D-Ala-D-Ala) ⇌ UMP + MurAc(oyl-L-Ala-D-gamma-Glu-L-Lys-D-Ala-D-Ala)-diphospho- undecaprenol  (cytosol)

4. UDPMurAc(oyl-L-Ala-D-gamma-Glu-L-Lys-D-Ala-D-Ala):undecaprenyl-, EC 2.7.8.13
   Undecaprenylphosphate + UDP-N-acetylmuramoyl-L-alanyl-D-glutamyl-6-carboxy-L-lysyl-D-alanyl- D-alanine ⇌ UMP + Undecaprenyl-diphospho-N-acetylmuramoyl-L-alanyl-D-glutamyl-meso-2-6-diaminopimeloyl-D-alanyl-D-alanine  (cytosol)

5. UDP-N-acetylglucosamine-N-acetylmuramyl-(pentapeptide)pyrophosphoryl-undecaprenol N-acetylglucosamine transferase, EC 2.4.1.227
   UDP-N-acetylglucosamine + Undecaprenyl-diphospho-N-acetylmuramoyl-L-alanyl-D-glutamyl-meso-2-6-diaminopimeloyl-D-alanyl-D-alanine ⇌ UDP + Undecaprenyl-diphospho-N-acetylmuramoyl--N-acetylglucosamine-L-ala-D-glu-meso-2-6-diaminopimeloyl-D-ala-D-ala  (cytosol)

6. UDP-N-acetylglucosamine-N-acetylmuramyl-(pentapeptide)pyrophosphoryl-undecaprenol N-acetylglucosamine transferase, EC 2.4.1.227
   UDP-N-acetylglucosamine + MurAc(oyl-L-Ala-D-gamma-Glu-L-Lys-D-Ala-D-Ala)-diphospho- undecaprenol ⇌ UDP + Undecaprenyl-diphospho-N-acetylmuramoyl-(N-acetylglucosamine)-L-alanyl-gamma-D-glutamyl-L-lysyl-D-alanyl-D-alanine  (cytosol)

7. Undecaprenyl-diphospho-N-acetylmuramoyl-(N-acetylglucosamine)-, EC 6.3.1.2
   ATP + NH3 + Undecaprenyl-diphospho-N-acetylmuramoyl-(N-acetylglucosamine)-L-alanyl-gamma-D-glutamyl-L-lysyl-D-alanyl-D-alanine → ADP + Phosphate + H+ + Undecaprenyl-diphospho-N-acetylmuramoyl-(N-acetylglucosamine)-L-alanyl-D-isoglutaminyl-L-lysyl-D-alanyl-D-alanine  (cytosol)

8. glycyl-tRNA:undecaprenyl-diphospho-N-acetylmuramoyl-(N-acetylglucosamine)-L-alanyl-D-isoglutaminyl-L-lysyl-D-alanyl-D-alanine N6-glycyltransferase, EC 2.3.2.-
   Undecaprenyl-diphospho-N-acetylmuramoyl-(N-acetylglucosamine)-L-alanyl-D-isoglutaminyl-L-lysyl-D-alanyl-D-alanine + Glycyl-tRNA(Gly) ⇌ tRNA(Gly) + Und-PP-MurNAc-(GlcNAc)-L-Ala-D-isoglutaminyl-L-Lys-(Gly)-D-Ala-D-Ala  (cytosol)

9. L-alanyl-tRNA:undecaprenyl-diphospho-N-acetylmuramoyl-(N-acetylglucosamine)-L-alanyl-gamma-D-glutamyl-L-lysyl-D-alanyl-D-alanine N6-alanyltransferase, EC 2.3.2.10
   Undecaprenyl-diphospho-N-acetylmuramoyl-(N-acetylglucosamine)-L-alanyl-gamma-D-glutamyl-L-lysyl-D-alanyl-D-alanine + L-Alanyl-tRNA ⇌ tRNA(Ala) + Undecaprenyl-diphospho-N-acetylmuramoyl-(N-acetylglucosamine)-L-alanyl-gamma-D-glutamyl-L-lysyl-(L-alanyl)-D-alanyl-D-alanine  (cytosol)

10. ATP:undecaprenol phosphotransferase, EC 2.7.1.66
   ATP + Undecaprenol → ADP + Undecaprenylphosphate  (cytosol)

11. Undecaprenyl-diphosphate phosphohydrolase, EC 3.6.1.27
   H2O + Bactoprenyl diphosphate → Phosphate + H+ + Undecaprenylphosphate  (cytosol)

Subsystem: Peptidoglycan biosynthesis